A KEGG organism pathway
Organism: Pseudodesulfovibrio aespoeensis (Prokaryotes > Bacteria > Thermodesulfobacteriota > Pseudodesulfovibrio)
Derived from the reference map by orthology, which does not show that the pathway is active here.

Reaction sequence 1:
Step 1: Acetyl-CoA <=> Acetyl phosphate. Acetyl-CoA + Orthophosphate <=> CoA + Acetyl phosphate (R00230, EC 2.3.1.8). Catalysed by phosphate acetyltransferase: Daes_1072.
Step 2: Acetyl phosphate <=> Acetate. ATP + Acetate <=> ADP + Acetyl phosphate (R00315, EC 2.7.2.1). Catalysed by acetate kinase: Daes_1073.

Reaction sequence 2 (genes listed for only part of it):
Step 1: Acetyl-CoA => Pyruvate. 2 Reduced ferredoxin + Acetyl-CoA + CO2 + 2 H+ <=> 2 Oxidized ferredoxin + Pyruvate + CoA (R01196, EC 1.2.7.1, 1.2.7.11). Catalysed by 2-oxoglutarate/2-oxoacid ferredoxin oxidoreductase subunit alpha: Daes_1447, Daes_2089, Daes_3336; 2-oxoglutarate/2-oxoacid ferredoxin oxidoreductase subunit beta: Daes_1448, Daes_2088, Daes_3335; pyruvate-ferredoxin/flavodoxin oxidoreductase: Daes_1068, Daes_1384. Alternatively: Pyruvate + CoA + Oxidized flavodoxin <=> Acetyl-CoA + CO2 + Reduced flavodoxin (R10866, EC 1.2.8.1). Catalysed by pyruvate-ferredoxin/flavodoxin oxidoreductase: Daes_1068, Daes_1384.
Step 2: Pyruvate => Phosphoenolpyruvate. ATP + Pyruvate + H2O <=> AMP + Phosphoenolpyruvate + Orthophosphate (R00199, EC 2.7.9.2). Catalysed by pyruvate, water dikinase: Daes_0119, Daes_0128, Daes_1012, Daes_1192, Daes_1679.
Step 3: Phosphoenolpyruvate => Oxaloacetate. Reaction R00345. No gene is listed for this step.
  Alternative to steps 2-3: Pyruvate => Oxaloacetate. ATP + Pyruvate + HCO3- <=> ADP + Orthophosphate + Oxaloacetate (R00344, EC 6.4.1.1). Catalysed by pyruvate carboxylase: Daes_1680; pyruvate carboxylase subunit A: Daes_1452.
Step 4: Oxaloacetate => (S)-Malate. Reaction R00342. No gene is listed for this step.
Step 5: (S)-Malate <=> Fumarate. (S)-Malate <=> Fumarate + H2O (R01082, EC 4.2.1.2). Catalysed by fumarate hydratase subunit alpha: Daes_2064; fumarate hydratase subunit beta: Daes_2063; fumarate hydratase, class II: Daes_0058.
Step 6: Fumarate <=> Succinate. Quinone + Succinate <=> Hydroquinone + Fumarate (R02164, EC 1.3.5.1). Catalysed by succinate dehydrogenase flavoprotein subunit: Daes_2066; succinate dehydrogenase iron-sulfur subunit: Daes_2065; succinate dehydrogenase subunit C: Daes_2067.
Step 7: Succinate => Succinyl-CoA. ATP + Succinate + CoA <=> ADP + Orthophosphate + Succinyl-CoA (R00405, EC 6.2.1.5). Catalysed by succinyl-CoA synthetase alpha subunit: Daes_1686.
Step 8: Succinyl-CoA => 2-Oxoglutarate. 2 Reduced ferredoxin + Succinyl-CoA + CO2 + 2 H+ <=> 2 Oxidized ferredoxin + 2-Oxoglutarate + CoA (R01197, EC 1.2.7.11, 1.2.7.3). Catalysed by 2-oxoglutarate/2-oxoacid ferredoxin oxidoreductase subunit alpha: Daes_1447, Daes_2089, Daes_3336; 2-oxoglutarate/2-oxoacid ferredoxin oxidoreductase subunit beta: Daes_1448, Daes_2088, Daes_3335; 2-oxoglutarate ferredoxin oxidoreductase subunit delta: Daes_2090, Daes_3337; 2-oxoglutarate ferredoxin oxidoreductase subunit gamma: Daes_2087, Daes_3334.
Step 9: 2-Oxoglutarate => Isocitrate. Isocitrate + NADP+ <=> 2-Oxoglutarate + CO2 + NADPH + H+ (R00267, EC 1.1.1.42). Catalysed by isocitrate dehydrogenase: Daes_2678.
Step 10: Isocitrate => cis-Aconitate. Reaction R01900. No gene is listed for this step.
Step 11: cis-Aconitate => Citrate. Reaction R01325. No gene is listed for this step.
Step 12: Citrate => (3S)-Citryl-CoA. Reaction R01322. No gene is listed for this step.
Step 13: (3S)-Citryl-CoA => Oxaloacetate + Acetyl-CoA. Reaction R00354. No gene is listed for this step.

Further reactions:
  Acetyl-CoA => Malonyl-CoA. ATP + Acetyl-CoA + HCO3- <=> ADP + Orthophosphate + Malonyl-CoA (R00742, EC 6.4.1.2). Catalysed by acetyl-CoA carboxylase, biotin carboxylase subunit: Daes_2081; acetyl-CoA carboxylase carboxyl transferase subunit alpha: Daes_1451, Daes_2080.
  CO2 => CO. CO + H2O + 2 Oxidized ferredoxin <=> CO2 + 2 Reduced ferredoxin + 2 H+ (R07157, EC 1.2.7.4). Catalysed by anaerobic carbon-monoxide dehydrogenase iron sulfur subunit: Daes_1525; anaerobic carbon-monoxide dehydrogenase catalytic subunit: Daes_0529.
  CO2 => Formate. Formate + NADP+ <=> CO2 + NADPH + H+ (R00134, EC 1.17.1.10). Catalysed by formate dehydrogenase (NADP+) beta subunit: Daes_1334.
  10-Formyltetrahydrofolate => 5,10-Methenyltetrahydrofolate. 5,10-Methenyltetrahydrofolate + H2O <=> 10-Formyltetrahydrofolate + H+ (R01655, EC 3.5.4.9). Catalysed by methylenetetrahydrofolate dehydrogenase (NADP+) / methenyltetrahydrofolate cyclohydrolase: Daes_0511.
  5,10-Methenyltetrahydrofolate => 5,10-Methylenetetrahydrofolate. 5,10-Methylenetetrahydrofolate + NADP+ <=> 5,10-Methenyltetrahydrofolate + NADPH (R01220, EC 1.5.1.5). Catalysed by methylenetetrahydrofolate dehydrogenase (NADP+) / methenyltetrahydrofolate cyclohydrolase: Daes_0511.
  5,10-Methylenetetrahydrofolate => 5-Methyltetrahydrofolate. 5-Methyltetrahydrofolate + NAD+ <=> 5,10-Methylenetetrahydrofolate + NADH + H+ (R07168, EC 1.5.1.54). Catalysed by methylenetetrahydrofolate reductase (NADH): Daes_1312, Daes_3175.
  Acetate => Acetyl-CoA. ATP + Acetate + CoA <=> AMP + Diphosphate + Acetyl-CoA (R00235, EC 6.2.1.1). Catalysed by acetyl-CoA synthetase: Daes_0202, Daes_0542, Daes_0665.

Name of this pathway: Carbon fixation pathways in prokaryotes - Pseudodesulfovibrio aespoeensis
KEGG pathway das00720
Class: Metabolism > Energy metabolism

Modules complete in this genome:
  Phosphate acetyltransferase-acetate kinase pathway, acetyl-CoA => acetate (M00579)
